Protein biosynthesis > organellar translation machinery > translation initiation > initiation factor *(IF-3)
Solanum tuberosum, MapMan bin assignment (Mercator4 v7, UniTato)

Identifier: 17.6.4.4
Parent bin: Protein biosynthesis > organellar translation machinery > translation initiation

Genes assigned to this bin (2):
- Soltu.DM.07G000920
- Soltu.DM.01G051270
